# Phytohormone action > signalling peptides > NCRP (non-cysteine-rich-peptide) category > phytosulfokine activity > pythosulfokine precursor polypeptide (PSK)

Organism: Brachypodium distachyon
Source: MapMan bin assignment (PLAZA 5.0)

Genes assigned to this bin (5):
Bradi1g57532 LOC100823012 LOC100839341 LOC100841997 LOC100842071

Identifier: 11.10.1.2.1
Parent bin: Phytohormone action > signalling peptides > NCRP (non-cysteine-rich-peptide) category > phytosulfokine activity
